# Sulfur metabolism - Halioglobus japonicus
KEGG pathway hja00920
Organism: Halioglobus japonicus (Prokaryotes > Bacteria > other Gammaproteobacteria > Halioglobus)
Genes are placed on KEGG's reference pathway by orthology. The organism may not use every step.
Class: Metabolism > Energy metabolism

Cysteine biosynthesis, serine => cysteine (module M00021, complete in this genome)
1) L-Serine => O-Acetyl-L-serine. L-Serine + Acetyl-CoA <=> O-Acetyl-L-serine + CoA (R00586, EC 2.3.1.30). Catalysed by serine O-acetyltransferase: BST95_03970.
2) O-Acetyl-L-serine + Hydrogen sulfide => L-Cysteine. O-Acetyl-L-serine + Hydrogen sulfide <=> L-Cysteine + Acetate (R00897, EC 2.5.1.47). Catalysed by cysteine synthase: BST95_02575, BST95_17965.

Assimilatory sulfate reduction, sulfate => H2S (module M00176, partly present)
1) Sulfate <=> Adenylyl sulfate. ATP + Sulfate <=> Diphosphate + Adenylyl sulfate (R00529, EC 2.7.7.4). Catalysed by sulfate adenylyltransferase: BST95_13870.
2) Adenylyl sulfate => 3'-Phosphoadenylyl sulfate. ATP + Adenylyl sulfate <=> ADP + 3'-Phosphoadenylyl sulfate (R00509, EC 2.7.1.25). Catalysed by adenylylsulfate kinase: BST95_13875.
3) 3'-Phosphoadenylyl sulfate => Sulfite. Thioredoxin + 3'-Phosphoadenylyl sulfate <=> Thioredoxin disulfide + Sulfite + Adenosine 3',5'-bisphosphate (R02021, EC 1.8.4.8). Catalysed by phosphoadenosine phosphosulfate reductase: BST95_00690.
4) Sulfite <=> Hydrogen sulfide. Hydrogen sulfide + 3 NADP+ + 3 H2O <=> Sulfite + 3 NADPH + 3 H+ (R00858, EC 1.8.1.2). Catalysed by sulfite reductase (NADPH) hemoprotein beta-component: BST95_12375.

Further reactions
* 3-(Methylthio)propanoyl-CoA => 3-(Methylthio)acryloyl-CoA. 3-(Methylthio)propanoyl-CoA + Acceptor <=> 3-(Methylthio)acryloyl-CoA + Reduced acceptor (R11130, EC 1.3.99.41). Catalysed by 3-(methylsulfanyl)propanoyl-CoA dehydrogenase: BST95_02235, BST95_16050, BST95_17405.
* 3'-Phosphoadenylyl sulfate => Adenylyl sulfate. 3'-Phosphoadenylyl sulfate + H2O <=> Adenylyl sulfate + Orthophosphate (R00508, EC 3.1.3.7). Catalysed by 3'(2'), 5'-bisphosphate nucleotidase: BST95_19195.
* O-Succinyl-L-homoserine + Hydrogen sulfide => Succinate + L-Homocysteine. O-Succinyl-L-homoserine + Hydrogen sulfide <=> L-Homocysteine + Succinate (R01288, EC 2.5.1.-). Catalysed by O-succinylhomoserine sulfhydrylase: BST95_11110.
* S-Sulfanylglutathione => Sulfite. S-Sulfanylglutathione + Oxygen + H2O <=> Glutathione + Sulfite (R08678, EC 1.13.11.18). Catalysed by sulfur dioxygenase: BST95_04550.
* Thiosulfate => Sulfite. Thiosulfate + Cyanide ion <=> Sulfite + Thiocyanate (R01931, EC 2.8.1.1). Catalysed by thiosulfate/3-mercaptopyruvate sulfurtransferase: BST95_17100.
* L-Homoserine => O-Succinyl-L-homoserine. Succinyl-CoA + L-Homoserine <=> CoA + O-Succinyl-L-homoserine (R01777, EC 2.3.1.46). Catalysed by homoserine O-acetyltransferase/O-succinyltransferase: BST95_03385.

Modules complete in this genome
* Cysteine biosynthesis, serine => cysteine (M00021)
